Organism: Candidatus Accumulibacter phosphatis. Proteins placed by automatic annotation (unreviewed entries).

Sub-pathway: lipid IV(A) from (3R)-3-hydroxytetradecanoyl-[acyl-carrier-protein] and UDP-N-acetyl-alpha-D-glucosamine
Step 1 of 6: acyl-[acyl-carrier-protein]--UDP-N-acetylglucosamine O-acyltransferase (EC 2.3.1.129). Genes: lpxA (ACCUM_3676, A0A5S4EH95), lpxA (ACCUM_1035, A0A5S4EJW2)
  a (3R)-hydroxyacyl-[ACP] + UDP-N-acetyl-alpha-D-glucosamine = a UDP-3-O-[(3R)-3-hydroxyacyl]-N-acetyl-alpha-D-glucosamine + holo-[ACP] [RHEA:67812]
Step 2 of 6: UDP-3-O-acyl-N-acetylglucosamine deacetylase (EC 3.5.1.108). Genes: lpxC (ACCUM_1740, A0A5S4ESA0)
  a UDP-3-O-[(3R)-3-hydroxyacyl]-N-acetyl-alpha-D-glucosamine + H2O = a UDP-3-O-[(3R)-3-hydroxyacyl]-alpha-D-glucosamine + acetate [RHEA:67816]
Step 4 of 6: UDP-2,3-diacylglucosamine diphosphatase (EC 3.6.1.54). Genes: lpxH (ACCUM_2763, A0A5S4EHR3)
  UDP-2-N,3-O-bis[(3R)-3-hydroxytetradecanoyl]-alpha-D-glucosamine + H2O = 2-N,3-O-bis[(3R)-3-hydroxytetradecanoyl]-alpha-D-glucosaminyl 1-phosphate + UMP + 2 H(+) [RHEA:25213]
Step 6 of 6: tetraacyldisaccharide 4'-kinase (EC 2.7.1.130). Genes: lpxK (ACCUM_4045, A0A5S4EMT2)
  a lipid A disaccharide + ATP = a lipid IVA + ADP + H(+) [RHEA:67840]

Pathway: lipid IV(A) biosynthesis (glycolipid biosynthesis) in Candidatus Accumulibacter phosphatis.
